Organism: Fragaria vesca
Source: MapMan bin assignment (PLAZA 5.0)

Genes assigned to this bin (2):
- FvH4_2g00280
- FvH4_2g00640

MapMan bin: Amino acid metabolism > biosynthesis > aspartate family > aspartate-derived amino acids > lysine > hydroxy-tetrahydrodihydrodipicolinate reductase
Identifier: 4.1.2.2.3.2
Parent bin: Amino acid metabolism > biosynthesis > aspartate family > aspartate-derived amino acids > lysine
